Organism: Phycomyces blakesleeanus NRRL 1555(-). Proteins placed by automatic annotation (unreviewed entries).

Sub-pathway: sirohydrochlorin from precorrin-2
Step 1 of 1: precorrin-2 dehydrogenase (EC 1.3.1.76). Genes: PHYBLDRAFT_11683 (A0A167PY03)
  precorrin-2 + NAD(+) = sirohydrochlorin + NADH + 2 H(+) [RHEA:15613]

Pathway: siroheme biosynthesis (porphyrin-containing compound metabolism) in Phycomyces blakesleeanus NRRL 1555(-).
